MapMan bin: Vesicle trafficking > retrograde trafficking > vesicle tethering > COG tethering complex > component COG6
Species: Solanum lycopersicum
Database: MapMan bin assignment (MapMan store resource 539)
Identifier: 22.2.3.1.6
Parent bin: Vesicle trafficking > retrograde trafficking > vesicle tethering > COG tethering complex

Genes assigned to this bin (1):
- LOC101252014 (conserved oligomeric Golgi complex subunit 6)
